Organism: Propionibacterium cyclohexanicum. Proteins placed by automatic annotation (unreviewed entries).

Sub-pathway: CO(2) and NH(3) from urea (urease route)
Step 1 of 1: urease (EC 3.5.1.5). Genes: ureA (SAMN05443377_13117, A0A1H9TXA0), ureB (SAMN05443377_13118, A0A1H9TXR0), ureC (SAMN05443377_13119, A0A1H9TY26)
  urea + 2 H2O + H(+) = hydrogencarbonate + 2 NH4(+) [RHEA:20557]

Pathway: urea degradation (nitrogen metabolism) in Propionibacterium cyclohexanicum.
